Fructose and mannose metabolism - Bicyclus anynana (squinting bush brown)
KEGG pathway bany00051
Organism: Bicyclus anynana (squinting bush brown) (Eukaryotes > Animals > Insects > Lepidoptera)
The steps and any description are KEGG's general ones. This genome's genes are matched to them by orthology.
Class: Metabolism > Carbohydrate metabolism

GDP-Man biosynthesis, Man => GDP-Man (module M01015, complete in this genome):
1) D-Mannose => D-Mannose 6-phosphate. ATP + D-Mannose <=> ADP + D-Mannose 6-phosphate (R01326, EC 2.7.1.1). Catalysed by hexokinase: Hex-A (112046122), 112047009.
2) D-Mannose 6-phosphate <=> D-Mannose 1-phosphate (R01818, EC 5.4.2.8). Catalysed by phosphomannomutase: Pmm2 (112051444).
3) D-Mannose 1-phosphate => GDP-mannose. GTP + D-Mannose 1-phosphate <=> Diphosphate + GDP-mannose (R00885, EC 2.7.7.13). Catalysed by mannose-1-phosphate guanylyltransferase: Gmppa (112050570), Gmppb (112050672).

GDP-L-Fuc biosynthesis, GDP-Man => GDP-L-Fuc (module M01016, complete in this genome):
1) GDP-mannose => GDP-4-dehydro-6-deoxy-D-mannose. GDP-mannose <=> GDP-4-dehydro-6-deoxy-D-mannose + H2O (R00888, EC 4.2.1.47). Catalysed by GDPmannose 4,6-dehydratase: Gmd (112056308).
2) GDP-4-dehydro-6-deoxy-D-mannose => GDP-L-fucose. GDP-L-fucose + NADP+ <=> GDP-4-dehydro-6-deoxy-D-mannose + NADPH + H+ (R05692, EC 1.1.1.271). Catalysed by GDP-L-fucose synthase: Gmer (112046972).

Further reactions:
D-Fructose 6-phosphate <=> D-Mannose 6-phosphate. D-Mannose 6-phosphate <=> D-Fructose 6-phosphate (R00772, EC 5.3.1.8). Catalysed by mannose-6-phosphate isomerase: Mpi (112057762).
D-Fructose => D-Fructose 6-phosphate. ATP + D-Fructose <=> ADP + D-Fructose 6-phosphate (R00760, EC 2.7.1.1). Catalysed by hexokinase: Hex-A, 112047009.
D-Fructose 6-phosphate => D-Fructose 1,6-bisphosphate. ATP + D-Fructose 6-phosphate <=> ADP + D-Fructose 1,6-bisphosphate (R00756, EC 2.7.1.11). Catalysed by 6-phosphofructokinase 1: Pfk (112046902).
D-Fructose 1,6-bisphosphate => D-Fructose 6-phosphate. D-Fructose 1,6-bisphosphate + H2O <=> D-Fructose 6-phosphate + Orthophosphate (R00762, EC 3.1.3.11). Catalysed by fructose-1,6-bisphosphatase I: fbp (112049511).
D-Fructose 1,6-bisphosphate <=> D-Glyceraldehyde 3-phosphate. D-Fructose 1,6-bisphosphate <=> Glycerone phosphate + D-Glyceraldehyde 3-phosphate (R01068, EC 4.1.2.13). Catalysed by fructose-bisphosphate aldolase, class I: Ald1 (112048916).
D-Glyceraldehyde 3-phosphate <=> Glycerone phosphate (R01015, EC 5.3.1.1). Catalysed by triosephosphate isomerase (TIM): Tpi (112046330).
beta-D-Fructose 2,6-bisphosphate => D-Fructose 6-phosphate. beta-D-Fructose 2,6-bisphosphate + H2O <=> D-Fructose 6-phosphate + Orthophosphate (R00763, EC 3.1.3.46). Catalysed by 6-phosphofructo-2-kinase / fructose-2,6-biphosphatase 3: 112045357; 6-phosphofructo-2-kinase / fructose-2,6-biphosphatase 2: Pfrx (112057904).
D-Fructose 1-phosphate <=> Glycerone phosphate + D-Glyceraldehyde (R02568, EC 4.1.2.13). Catalysed by fructose-bisphosphate aldolase, class I: Ald1.
beta-D-Fructose 2,6-bisphosphate => beta-D-Fructose 6-phosphate. beta-D-Fructose 2,6-bisphosphate + H2O <=> beta-D-Fructose 6-phosphate + Orthophosphate (R02731, EC 3.1.3.46). Catalysed by 6-phosphofructo-2-kinase / fructose-2,6-biphosphatase 3: 112045357.
D-Sorbitol <=> D-Fructose. D-Sorbitol + NAD+ <=> D-Fructose + NADH + H+ (R00875, EC 1.1.1.14). Catalysed by L-iditol 2-dehydrogenase: 112046812, 112046813.
D-Sorbitol <=> alpha-D-Glucose. D-Sorbitol + NADP+ <=> alpha-D-Glucose + NADPH + H+ (R01787, EC 1.1.1.21). Catalysed by aldehyde reductase: 112057205.
alpha-D-Glucose <=> D-Fructose (R00878, EC 5.3.1.5). Catalysed by xylose isomerase: 112056513.
L-Fuconate => 2-Dehydro-3-deoxy-L-fuconate. L-Fuconate <=> 2-Dehydro-3-deoxy-L-fuconate + H2O (R03688, EC 4.2.1.68). Catalysed by L-fuconate dehydratase: 112052092.

Modules complete in this genome:
GDP-L-Fuc biosynthesis, GDP-Man => GDP-L-Fuc (M01016)
GDP-Man biosynthesis, Man => GDP-Man (M01015)
GDP-Man biosynthesis, Fru-6P => GDP-Man (M01000)
